XMP biosynthesis via de novo pathway in Corynebacterium tuscaniense

Class: Purine metabolism. Proteins placed by automatic annotation (unreviewed entries).

Sub-pathway: XMP from IMP
Step 1 of 1: IMP dehydrogenase (EC 1.1.1.205). Genes: guaB (CJ203_06205, A0A2N6T4T3)
  IMP + NAD(+) + H2O = XMP + NADH + H(+) [RHEA:11708]
